Organism: Gimesia aquarii. Proteins placed by automatic annotation (unreviewed entries).

Member: beta-ketoacyl-[acyl-carrier-protein] synthase III (EC 2.3.1.180). Genes: fabH_2 (V202x_29470, A0A517WWI5)
  malonyl-[ACP] + acetyl-CoA + H(+) = 3-oxobutanoyl-[ACP] + CO2 + CoA [RHEA:12080]
Member: 3-oxoacyl-[acyl-carrier-protein] reductase (EC 1.1.1.100). Genes: fabG_1 (V202x_03480, A0A517WP30)
  a (3R)-hydroxyacyl-[ACP] + NADP(+) = a 3-oxoacyl-[ACP] + NADPH + H(+) [RHEA:17397]
Member: beta-ketoacyl-[acyl-carrier-protein] synthase I (EC 2.3.1.41); beta-ketoacyl-[acyl-carrier-protein] synthase II (EC 2.3.1.179). Genes: fabF_1 (V202x_03510, A0A517WP58), fabF_6 (V202x_50810, A0A517X2D1)
  a fatty acyl-[ACP] + malonyl-[ACP] + H(+) = a 3-oxoacyl-[ACP] + holo-[ACP] + CO2 [RHEA:22836]
  (9Z)-hexadecenoyl-[ACP] + malonyl-[ACP] + H(+) = 3-oxo-(11Z)-octadecenoyl-[ACP] + holo-[ACP] + CO2 [RHEA:55040]
Other members. Genes: accB (V202x_20670, A0A517WTX1), acpP_3 (V202x_50820, A0A517X2D5)

Pathway: fatty acid biosynthesis (lipid metabolism) in Gimesia aquarii.
